# Enzyme classification > EC_6 ligases > EC_6.4 ligase forming carbon-carbon bond

Organism: Davidia involucrata
Source: MapMan bin assignment (PLAZA 5.0)

Genes assigned to this bin (1):
- Dinv44745

Identifier: 50.6.4
Parent bin: Enzyme classification > EC_6 ligases
